Regulon: LOC103852197 targets
Species: Brassica rapa
Database: PlantRegMap
Product: transcription factor bHLH69
Method: promoter motif matches that lie in conserved elements or pass the FunTFBS conservation filter

Targets with a functional binding site (FunTFBS) (388):
LOC103833763, LOC103830054, LOC103857877, LOC103857802, LOC103872710, LOC103857365, LOC103862463, LOC103846614, LOC103857236, LOC103831309, LOC103851843, LOC103835836, LOC103857718, LOC103870946, LOC103871091, LOC103844505, LOC103861341, LOC103874499, LOC103855154, LOC103852425, LOC103871136, LOC103867431, LOC103830247, LOC103833543, LOC103855561,
LOC103871143, LOC103857757, LOC103854963, LOC103869615, LOC103841408, LOC103829308, LOC103865203, LOC103866931, LOC103853098, LOC103839348, LOC103844806, LOC103869872, LOC103857756, LOC103850951, LOC103862783, LOC103842007, LOC103863741, LOC103833641, LOC103874914, LOC103857467, LOC103859631, LOC103827977, LOC103859570, LOC103848457, LOC103870724,
LOC103860937, LOC103857636, LOC103866432, LOC103874797, LOC103859901, LOC103852564, LOC103870534, LOC103855586, LOC103844062, LOC103835856, LOC103874686, MIR164A, LOC103866667, LOC103867170, LOC103862044, LOC103858473, LOC103858396, LOC103841891, LOC103828682, LOC103830044, LOC103860466, LOC103846823, LOC103844832, LOC103874481, LOC103833424,
LOC103872636, LOC103847691, LOC103872681, LOC103854391, LOC103846755, LOC103870687, TRNAS-AGA, LOC103852219, LOC103869441, LOC103832901, LOC103842657, LOC103828157, LOC103834901, LOC103855065, LOC103863779, LOC103833507, LOC103835791, LOC103855584, LOC103854553, LOC103872447, LOC103847074, LOC103858933, LOC103850671, LOC103831887, LOC103858881,
LOC103829778, LOC103874685, LOC103855649, LOC103866360, LOC103840411, LOC103848751, LOC103859208, LOC103832483, LOC103869087, LOC103866930, LOC103855253, LOC103827665, LOC103874364, LOC103859286, LOC103850651, LOC103835859, LOC103836215, LOC103842383, LOC103845169, LOC103873275, LOC103871496, LOC103831631, LOC103855813, LOC103848941, LOC103855233,
LOC103859664, LOC103836608, LOC103866978, LOC103869849, LOC103872730, LOC103863393, LOC103845137, LOC103839903, LOC103851039, LOC103831242, LOC103830611, LOC103837347, LOC103830979, LOC103852546, LOC103846300, LOC103866916, LOC103844017, LOC103860469, LOC103869679, LOC103847172, LOC103856099, LOC103858699, LOC103852012, LOC103868841, LOC103862753,
LOC103833353, LOC103839361, LOC103834656, LOC103875018, LOC103837838, LOC103829428, LOC103852293, LOC103855942, LOC103856459, LOC103865628, LOC103851016, LOC103837607, LOC103844634, LOC103843120, LOC103859883, LOC103858984, LOC103846878, LOC103847219, LOC103838839, LOC103867140, LOC103869847, LOC103837519, LOC103856333, LOC103871513, LOC103833785,
LOC103844093, LOC103830799, LOC103838525, LOC103860854, LOC103853087, LOC103832095, LOC103846936, LOC103855151, LOC103850994, LOC103855988, LOC103835203, LOC103837273, LOC103857572, TRNAP-UGG, TRNAR-CCU, LOC103860939, LOC103872605, LOC103869893, TRNAL-CAA, LOC103875098, LOC103863287, LOC103844623, LOC103867517, LOC103827884, LOC103834947,
LOC103834515, LOC103831595, LOC103841124, LOC103856956, LOC103840718, LOC103835201, LOC103860297, LOC103840314, LOC103855124, LOC103845539, LOC103838149, LOC103850713, LOC103858621, LOC103852570, LOC103873785, LOC103830278, LOC103841890, LOC103864083, LOC103830224, LOC103840412, LOC103869667, LOC103856390, LOC103840552, LOC103835461, LOC103830875,
LOC103839568, LOC103832097, LOC103844085, LOC103836348, LOC103875173, LOC103856779, LOC103873941, LOC103860923, LOC103858884, LOC103870125, LOC103837107, LOC103851944, LOC103836206, LOC103854551, LOC103852618, LOC103829564, LOC103867285, LOC103829360, LOC103857844, LOC103867300, LOC103834105, LOC103843323, LOC103829124, LOC103842343, LOC103852155,
LOC103846655, LOC103849681, LOC103855100, LOC103832591, LOC103845780, LOC103872751, LOC103840854, LOC103857384, LOC103858164, LOC103869216, LOC103838467, LOC103843439, LOC103874363, LOC103866680, LOC103841436, LOC103855812, LOC103855123, LOC103855721, LOC103842858, LOC103831794, LOC103837510, LOC103827842, LOC103870531, LOC103841077, LOC103860926,
LOC103842540, LOC103870817, LOC103832073, LOC103832795, LOC103865105, LOC103874745, LOC103830819, LOC103841013, LOC103839237, LOC103872491, LOC103846299, LOC103852220, LOC103847407, LOC103863183, LOC103847241, LOC103839665, LOC103830697, LOC103828594, LOC103844275, LOC103865693, LOC103831792, LOC103831324, LOC103847037, LOC103832666, LOC103835872,
LOC103836748, LOC103839004, LOC103848924, LOC103846433, LOC103827691, TRNAY-GUA, LOC103868712, LOC103843405, LOC103831784, LOC103872601, TRNAS-UGA, LOC103868708, LOC103849619, LOC103874351, LOC103860465, LOC103842932, LOC103842120, LOC103861663, LOC103861554, LOC103865529, LOC103869461, LOC103860195, LOC103842601, LOC103861346, LOC103870596,
LOC103857820, LOC103872718, LOC103831244, LOC103249159, LOC103838649, LOC103855658, LOC103837359, LOC103856545, LOC103834828, LOC103847173, LOC103859965, LOC103851214, LOC103869421, LOC103834410, LOC103873024, LOC103855772, LOC103842620, LOC103850463, LOC103855723, LOC103845976, LOC103837560, LOC103857165, LOC103870012, LOC103855915, LOC103840046,
LOC103844030, LOC103852195, LOC103844143, LOC103871066, LOC103855183, LOC103866914, LOC103869422, LOC103869896, LOC103859880, LOC103836607, LOC103871511, LOC103873919, LOC103865348, LOC103874276, LOC103842210, LOC103847073, LOC103834635, LOC103855059, LOC103861616, LOC103868373, LOC103872604, LOC103871470, LOC103859178, LOC103854283, LOC103871544,
LOC103868720, LOC103873844, LOC103861552, LOC103854373, LOC103855431, LOC103831594, LOC103874427, LOC103846527, LOC103854427, LOC103837773, LOC103835035, LOC103861819, LOC103855071

Targets with a motif in a conserved element (588):
LOC103839776, LOC103840496, LOC103860921, LOC103844616, LOC103834049, LOC103846948, LOC103874818, LOC103827664, LOC103835300, LOC103845100, LOC103871924, LOC103829651, LOC103843424, LOC103866679, LOC103831682, LOC103866153, LOC103870470, LOC103863570, LOC103855997, LOC103855755, LOC103841656, LOC103854076, LOC103846561, LOC103858556, LOC103832161,
LOC103865864, LOC103852099, LOC103855260, LOC103839936, LOC103842082, LOC103846147, LOC103864974, LOC103848571, LOC103861617, LOC103871929, LOC103868252, LOC103872080, LOC103866230, LOC103827633, LOC103870190, LOC103851718, LOC103845931, LOC103870546, LOC103873999, LOC103844673, LOC103858617, LOC103856034, LOC103872655, LOC103858684, LOC103840299,
LOC103832367, LOC103829848, LOC103836769, LOC103851055, LOC103836604, LOC103836949, LOC103855282, LOC103847708, LOC103837517, LOC103855477, LOC103861135, LOC103850602, LOC103841913, LOC103867410, LOC103857740, LOC103845708, LOC103837952, LOC103839071, LOC103864243, LOC103859149, LOC103834636, LOC103858074, LOC103839263, LOC103860782, LOC103874266,
LOC103845706, LOC103837198, LOC103847315, LOC103874974, LOC103832142, LOC103850532, LOC103854220, LOC103862431, LOC103842104, LOC103846397, LOC103839286, LOC103872809, LOC103850864, LOC103870475, TRNAL-UAG, LOC103859148, LOC103836421, LOC103857742, LOC103856631, LOC103841017, LOC103853494, LOC103828122, LOC103841794, LOC103833168, LOC103861353,
LOC103851188, LOC103829982, LOC103835472, LOC103850874, LOC103867675, LOC103870466, LOC103867540, LOC103869579, LOC103848054, LOC103832270, LOC103862360, LOC103863870, LOC103861574, LOC103842762, LOC103862822, LOC103837002, LOC103840967, LOC103835090, LOC103856714, LOC103841596, LOC103874674, LOC103832546, LOC103849740, LOC103837679, LOC103836128,
LOC103862341, LOC103869034, LOC103866405, LOC103841019, LOC103865869, LOC103854618, LOC103846627, LOC103830990, LOC103836130, LOC103836694, LOC103865096, LOC103867274, LOC103866932, LOC103871895, LOC103872077, LOC103834253, LOC103862789, LOC103836043, LOC103836872, LOC103870071, LOC103860159, LOC103852452, LOC103866695, LOC103872470, LOC103840128,
LOC103864416, LOC103854754, LOC103836096, LOC103827834, LOC103858941, LOC103870976, LOC103874973, LOC103829705, LOC103853072, LOC103833623, LOC103843499, LOC103828820, LOC103874264, LOC103855982, LOC103875264, LOC103868913, LOC103838382, LOC103863107, LOC103851098, LOC103829906, LOC103831311, LOC103853074, LOC103842701, LOC103854252, LOC103847506,
LOC103863228, LOC103846305, LOC103872082, LOC103839227, LOC103834271, LOC103871884, LOC103841455, LOC103841232, LOC103850339, LOC103867571, LOC103829768, LOC103850484, LOC103827964, LOC103827782, LOC103840721, LOC103847470, LOC103858395, LOC103871841, LOC103839362, LOC103839781, LOC103829423, LOC103852804, LOC103847333, LOC103866605, LOC103841127,
LOC103869445, LOC103839232, LOC103851226, LOC103866775, LOC103836097, LOC103837684, LOC103859344, LOC103856744, LOC103842678, LOC103855880, LOC103840790, LOC103848747, LOC103837600, LOC103842048, LOC103842665, LOC103864267, LOC103868363, LOC103866448, LOC103864977, LOC103860664, LOC103867051, LOC103863366, LOC103839226, LOC103842122, LOC103860833,
LOC103843464, LOC103870351, LOC103870573, LOC103846813, LOC103874406, LOC103853825, LOC103851410, LOC103838427, LOC103872774, LOC103843514, LOC103845058, LOC103867087, LOC103862979, LOC103855435, LOC103845474, LOC103843314, LOC103835784, LOC103842420, LOC103865722, LOC103845104, LOC103834894, LOC103856270, LOC103869167, LOC103829409, LOC103853431,
LOC103830031, LOC103864919, LOC103835760, LOC103841744, LOC103859080, LOC103866366, LOC103873023, LOC103827520, LOC103858005, LOC103848830, LOC103866047, LOC103835022, LOC103855430, LOC103837396, LOC103848497, LOC103866048, LOC103840487, LOC103850051, LOC103855350, LOC103846435, LOC103841919, LOC103845536, TRNAR-ACG, LOC103832579, LOC103831923,
LOC103846425, LOC103837116, LOC103858072, LOC103842541, LOC103835392, LOC103833642, LOC103855753, LOC103832216, LOC103841161, LOC103838715, LOC103865496, LOC103829741, LOC103867039, LOC103841816, LOC103854013, LOC103853407, LOC103859101, LOC103874050, LOC103866952, LOC103870907, LOC103861000, LOC103838614, LOC103865978, LOC103861977, LOC103830492,
LOC103834210, LOC103841413, LOC103845296, LOC103873021, LOC103859712, LOC103841159, LOC103828453, LOC103847913, LOC103866477, LOC103857350, LOC103830385, LOC103870088, LOC103874275, LOC103860763, LOC103843723, LOC103830379, LOC103842946, LOC103830876, LOC103834190, LOC103836837, LOC103867904, LOC103836951, LOC103861927, LOC103838131, LOC103831342,
LOC103845249, LOC103843015, LOC103831141, LOC103852116, LOC103843744, LOC103862788, LOC103848870, LOC103872719, LOC103866565, LOC103853341, LOC103847505, LOC103868027, LOC103831543, LOC103835378, LOC103859542, LOC103859990, LOC103855785, LOC103862338, LOC103828797, LOC103865437, LOC103855882, LOC103848725, LOC103851535, LOC103832071, LOC103863108,
LOC103875265, LOC103835866, LOC103846943, LOC103831592, LOC103855366, LOC103861472, LOC103846602, LOC103870574, LOC103852041, LOC103869492, LOC103830564, LOC103872324, LOC103867110, LOC103848475, LOC103873257, LOC103858785, LOC103870973, LOC103851900, LOC103836133, LOC103851886, LOC103867135, LOC103862517, LOC103874412, LOC103834093, LOC103848836,
LOC103859882, LOC103842405, LOC103842574, LOC103862446, LOC103828073, LOC103835804, LOC103832307, LOC103859649, LOC103828214, LOC103869281, LOC103834188, LOC103859345, LOC103853830, LOC103857732, LOC103841544, LOC103845632, LOC103859561, LOC103840834, LOC103850907, LOC103863555, LOC103869213, LOC103835858, LOC103858372, LOC103832432, LOC103859642,
LOC103862019, LOC103863746, LOC103851987, LOC103829781, LOC103857727, LOC103841921, LOC103851896, LOC103841592, LOC103831294, LOC103871090, LOC103841545, LOC103853695, TRNAS-CGA, LOC103843168, LOC103837881, LOC103859196, LOC103829480, LOC103871842, TRNAQ-UUG, TRNAG-GCC, LOC103858089, LOC103835677, LOC103836129, LOC103838016, LOC103858829,
LOC103856403, LOC103859641, LOC103868194, LOC103841968, LOC103864185, LOC103829454, LOC103858051, LOC103846697, LOC103829536, LOC103865919, LOC103855884, LOC103837172, LOC103843485, LOC103869425, LOC103860893, LOC103835827, LOC103868192, LOC103870321, LOC103867094, LOC103831447, LOC103828088, LOC103859086, LOC103871896, LOC103869731, LOC103841893,
LOC103837395, LOC103874692, LOC103870722, LOC103870010, LOC103848481, LOC103830172, LOC103835043, LOC103843381, LOC103841305, LOC103831799, LOC103857200, LOC103837384, LOC103832101, LOC103842404, LOC103842693, LOC103828800, LOC103861212, LOC103839909, LOC103846070, LOC103860681, LOC103842503, LOC103837752, LOC103862966, LOC103865464, LOC103870623,
LOC103861001, LOC103862344, LOC103843975, LOC103836668, LOC103864261, LOC103857473, LOC103854311, LOC103860968, LOC103828767, LOC103852896, LOC103861808, LOC103856349, LOC103873429, LOC103845461, LOC103844983, LOC103842129, LOC103862278, LOC103869578, LOC103856894, LOC103839445, LOC103846875, LOC103872735, LOC103856402, LOC103836038, LOC103834920,
LOC103861573, LOC103865490, LOC103865723, LOC103868522, LOC103857017, LOC103875352, LOC103869699, LOC103842130, LOC103855137, LOC103844090, LOC103831337, LOC103872856, LOC103865487, LOC103865709, LOC103249170, LOC103854067, LOC103835737, LOC103868025, LOC103844593, LOC103837244, LOC103829758, LOC103863782, LOC103855623, LOC103865585, LOC103855687,
LOC103859291, LOC103837686, LOC103862444, LOC103851189, LOC103869908, LOC103850279, LOC103872429, LOC103841262, LOC103835826, LOC103847289, LOC103867133, LOC103852636, LOC103869460, LOC103831885, LOC103830378, LOC103870162, LOC103841241, LOC103853205, LOC103827892, LOC103867038, LOC103870005, LOC103859512, LOC103831604, LOC103859125, LOC103849760,
LOC103875021, LOC103830788, LOC103832680, LOC103874409, LOC103859415, LOC103830987, LOC103863384, LOC103867089, LOC103865334, LOC103842296, LOC103870539, LOC103837279, LOC103866231, LOC103839355, LOC103842825, LOC103831556, LOC103850030, LOC103867637, LOC103858968, LOC103866378, LOC103859690, LOC103831578, LOC103861731, LOC103868586, LOC103858598,
LOC103873010, LOC103842300, LOC103857623, LOC103846737, LOC103871288, LOC103831683, LOC103847184, LOC103866844, LOC103859319, LOC103830660, LOC103836797, LOC103860382, LOC103829709
